MapMan bin: RNA biosynthesis > RNA polymerase II-dependent transcription > transcription elongation > ELONGATOR transcription elongation complex > component ELP2
Species: Medicago truncatula
Database: MapMan bin assignment (PLAZA 5.0)
Identifier: 15.3.5.2.2
Parent bin: RNA biosynthesis > RNA polymerase II-dependent transcription > transcription elongation > ELONGATOR transcription elongation complex

Genes assigned to this bin (1):
- Medtr1g109490
